Phytohormone action > signalling peptides > NCRP (non-cysteine-rich-peptide) category > DVL/ROT-peptide activity
Coffea canephora, MapMan bin assignment (PLAZA 5.0)

Identifier: 11.10.1.6
Parent bin: Phytohormone action > signalling peptides > NCRP (non-cysteine-rich-peptide) category
Child terms with annotated genes: Phytohormone action > signalling peptides > NCRP (non-cysteine-rich-peptide) category > DVL/ROT-peptide activity > DVL/RTFL-precursor polypeptide (3)

Phytohormone action > signalling peptides > NCRP (non-cysteine-rich-peptide) category > DVL/ROT-peptide activity > DVL/RTFL-precursor polypeptide (3):
- Cc01_g13180
- Cc02_g07600
- Cc06_g09330
